Lipoprotein biosynthesis (diacylglyceryl transfer) in Roseivivax lentus

Class: Protein modification. Proteins placed by automatic annotation (unreviewed entries).

Member: phosphatidylglycerol--prolipoprotein diacylglyceryl transferase (EC 2.5.1.145). Genes: lgt (SAMN05421759_102233, A0A1N7KZX6)
  L-cysteinyl-[prolipoprotein] + a 1,2-diacyl-sn-glycero-3-phospho-(1'-sn-glycerol) = an S-1,2-diacyl-sn-glyceryl-L-cysteinyl-[prolipoprotein] + sn-glycerol 1-phosphate + H(+) [RHEA:56712]
